MapMan bin: Protein translocation > nucleus > nucleocytoplasmic transport > nuclear pore complex (NPC) > inner ring > scaffold nucleoporin (CPR5)
Species: Oryza alta
Database: MapMan bin assignment (PLAZA 5.0)
Identifier: 23.5.1.1.2.4
Parent bin: Protein translocation > nucleus > nucleocytoplasmic transport > nuclear pore complex (NPC) > inner ring

Genes assigned to this bin (7):
- GWHGAZTO006646
- GWHGAZTO072614
- GWHGAZTO006647
- GWHGAZTO006635
- GWHGAZTO058959
- GWHGAZTO021005
- GWHGAZTO006645
